Long-term depression - Vulpes vulpes (red fox)
KEGG pathway vvp04730
Organism: Vulpes vulpes (red fox) (Eukaryotes > Animals > Mammals > Carnivora)
Projected from a reference pathway through KEGG orthologs, so not all of it need apply to this organism.
Class: Organismal Systems > Nervous system

Interactions and regulation (reference wiring, genes placed by orthology):
- Key: -> activation, -| inhibition, => induced expression, =| repressed expression, --- binding, -+- dissociation, ..> indirect effect, -/- lost interaction, ... state change.
- NOS1 is linked to GUCY1A2 group (GUCY1A2, GUCY1A1, GUCY1B1, 112910844 [GUCY1B]) and HRAS/KRAS/NRAS via Nitric oxide
- HRAS/KRAS/NRAS -> BRAF/RAF1/ARAF
- BRAF/RAF1/ARAF -> MAP2K2
- MAP2K2 -> MAPK1/MAPK3
- MAPK1/MAPK3 -> PLA2G4D group (PLA2G4D, PLA2G4F, PLA2G4B, PLA2G4E, PLA2G4A)
- PLA2G4D group is linked to PRKCA/PRKCB/PRKCG via Arachidonate
- PRKCA/PRKCB/PRKCG is linked to CACNA1A via Calcium cation
- CACNA1A is linked to Calcium cation via PRKCA/PRKCB/PRKCG
- GUCY1A2 group is linked to PRKG1/PRKG2 via 3',5'-Cyclic GMP
- PRKG1/PRKG2 -> PPP1R17
- PPP1R17 -| PPP2R1B group (PPP2R1B, PPP2R1A, PPP2CB, PPP2CA)
- PPP2R1B group -| MAP2K2; MAPK1/MAPK3; PRKCA/PRKCB/PRKCG
- GRID2 is linked to L-Glutamate (relation type not given)
- GRM1 is linked to L-Glutamate (relation type not given)
- GRM1 -> GNA12 group (GNA12, GNAO1, GNAZ, GNAI2, GNAI3, GNAI1, GNAS, GNA13, 112932169 [GNAS]); GNA11/112922087 [GNAQ]
- GNA11/112922087 [GNAQ] -> PLCB2 group (PLCB2, PLCB3, PLCB4, PLCB1)
- PLCB2 group is linked to PRKCA/PRKCB/PRKCG via Diacylglycerol
- PLCB2 group is linked to ITPR1/ITPR2/ITPR3 via D-myo-Inositol 1,4,5-trisphosphate
- GNA12 group -> PLA2G4D group
- GRIA1/GRIA2/GRIA3 is linked to L-Glutamate (relation type not given)
- GRIA1/GRIA2/GRIA3 -> LYN
- LYN -> PRKCA/PRKCB/PRKCG
- RYR1 is linked to Calcium cation and CACNA1A via PRKCA/PRKCB/PRKCG
- CRH -> CRHR1
- CRHR1 -> GNA12 group
- IGF1 -> IGF1R
- IGF1R -> GNA12 group

Genes:
- PRKCA (112920728): protein kinase C alpha type [K02677; EC 2.7.11.13]
- HRAS (112914428): GTPase HRas isoform X1 [K02833]
- PPP2R1B (112925972): serine/threonine-protein phosphatase 2A 65 kDa regulatory subunit A beta isoform isoform X1 [K03456]
- PPP2R1A (112931417): serine/threonine-protein phosphatase 2A 65 kDa regulatory subunit A alpha isoform [K03456]
- CACNA1A (112908114): voltage-dependent P/Q-type calcium channel subunit alpha-1A [K04344]
- GNA12 (112929357): guanine nucleotide-binding protein subunit alpha-12 [K04346]
- BRAF (112907060): serine/threonine-protein kinase B-raf isoform X1 [K04365; EC 2.7.11.1]
- RAF1 (112933694): RAF proto-oncogene serine/threonine-protein kinase isoform X1 [K04366; EC 2.7.11.1]
- MAP2K2 (112935545): dual specificity mitogen-activated protein kinase kinase 2 [K04369; EC 2.7.12.2]
- MAPK1 (112907501): mitogen-activated protein kinase 1 [K04371; EC 2.7.11.24]
- MAPK3 (112929340): mitogen-activated protein kinase 3 [K04371; EC 2.7.11.24]
- PPP2CB (112916103): serine/threonine-protein phosphatase 2A catalytic subunit beta isoform [K04382; EC 3.1.3.16]
- PPP2CA (112917055): serine/threonine-protein phosphatase 2A catalytic subunit alpha isoform [K04382; EC 3.1.3.16]
- GNAO1 (112929627): guanine nucleotide-binding protein G(o) subunit alpha [K04534]
- GNAZ (112907538): guanine nucleotide-binding protein G(z) subunit alpha [K04535]
- CRHR1 (112920686): corticotropin-releasing factor receptor 1 isoform X1 [K04578]
- GRM1 (112919501): metabotropic glutamate receptor 1 isoform X1 [K04603]
- GNAI2 (112911158): guanine nucleotide-binding protein G(i) subunit alpha-2 isoform X1 [K04630]
- GNAI3 (112918267): guanine nucleotide-binding protein G(k) subunit alpha [K04630]
- GNAI1 (112925393): guanine nucleotide-binding protein G(i) subunit alpha-1 isoform X1 [K04630]
- GNAS (112932168): guanine nucleotide-binding protein G(s) subunit alpha isoforms XLas isoform X1 [K04632]
- 112932169: neuroendocrine secretory protein 55 [K04632]
- 112922087: guanine nucleotide-binding protein G(q) subunit alpha [K04634]
- GNA11 (112935541): guanine nucleotide-binding protein subunit alpha-11 [K04635]
- GNA13 (112920734): guanine nucleotide-binding protein subunit alpha-13 [K04639]
- ITPR1 (112913302): inositol 1,4,5-trisphosphate receptor type 1 [K04958]
- ITPR2 (112917203): inositol 1,4,5-trisphosphate receptor type 2 [K04959]
- ITPR3 (112913900): inositol 1,4,5-trisphosphate receptor type 3 isoform X1 [K04960]
- RYR1 (112928307): LOW QUALITY PROTEIN: ryanodine receptor 1 [K04961]
- IGF1R (112922150): insulin-like growth factor 1 receptor [K05087; EC 2.7.10.1]
- GRIA1 (112927052): glutamate receptor 1 [K05197]
- GRIA2 (112926917): glutamate receptor 2 isoform X1 [K05198]
- GRIA3 (112934436): glutamate receptor 3 isoform X1 [K05199]
- GRID2 (112932642): glutamate receptor ionotropic, delta-2 isoform X1 [K05207]
- CRH (112929833): corticoliberin [K05256]
- IGF1 (112930717): insulin-like growth factor I isoform X1 [K05459]
- LYN (112929497): tyrosine-protein kinase Lyn isoform X1 [K05854; EC 2.7.10.2]
- PLCB2 (112919942): 1-phosphatidylinositol 4,5-bisphosphate phosphodiesterase beta-2 isoform X1 [K05858; EC 3.1.4.11]
- PLCB3 (112924037): 1-phosphatidylinositol 4,5-bisphosphate phosphodiesterase beta-3 [K05858; EC 3.1.4.11]
- PLCB4 (112930053): 1-phosphatidylinositol 4,5-bisphosphate phosphodiesterase beta-4 isoform X1 [K05858; EC 3.1.4.11]
- PLCB1 (112930054): 1-phosphatidylinositol 4,5-bisphosphate phosphodiesterase beta-1 isoform X1 [K05858; EC 3.1.4.11]
- PRKG1 (112931969): cGMP-dependent protein kinase 1 isoform X1 [K07376; EC 2.7.11.12]
- KRAS (112917213): GTPase KRas isoform X1 [K07827]
- NRAS (112916766): GTPase NRas [K07828]
- PPP1R17 (112935404): protein phosphatase 1 regulatory subunit 17 [K08067]
- ARAF (112907269): serine/threonine-protein kinase A-Raf isoform X1 [K08845; EC 2.7.11.1]
- GUCY1A2 (112925911): guanylate cyclase soluble subunit alpha-2 [K12318; EC 4.6.1.2]
- GUCY1A1 (112933458): guanylate cyclase soluble subunit alpha-1 [K12318; EC 4.6.1.2]
- 112910844: guanylate cyclase soluble subunit beta-2-like [K12319; EC 4.6.1.2]
- GUCY1B1 (112933413): guanylate cyclase soluble subunit beta-1 [K12319; EC 4.6.1.2]
- NOS1 (112932933): nitric oxide synthase, brain [K13240; EC 1.14.13.39]
- PLA2G4D (112919809): cytosolic phospholipase A2 delta [K16342; EC 3.1.1.4]
- PLA2G4F (112919810): cytosolic phospholipase A2 zeta [K16342; EC 3.1.1.4]
- PLA2G4B (112919975): cytosolic phospholipase A2 beta isoform X1 [K16342; EC 3.1.1.4]
- PLA2G4E (112919979): cytosolic phospholipase A2 epsilon [K16342; EC 3.1.1.4]
- PLA2G4A (112921831): cytosolic phospholipase A2 [K16342; EC 3.1.1.4]
- PRKG2 (112919705): cGMP-dependent protein kinase 2 isoform X1 [K19477; EC 2.7.11.12]
- PRKCB (112908300): protein kinase C beta type isoform X1 [K19662; EC 2.7.11.13]
- PRKCG (112909321): protein kinase C gamma type isoform X1 [K19663; EC 2.7.11.13]
